A KEGG organism pathway
Organism: Suncus etruscus (white-toothed pygmy shrew) (Eukaryotes > Animals > Mammals > Eulipotyphla)
Derived from the reference map by orthology, which does not show that the pathway is active here.

Genes:
  AMPD2 (125997245): AMP deaminase 2 isoform X1 [K01490; EC 3.5.4.6]
  AMPD1 (125997261): AMP deaminase 1 [K01490; EC 3.5.4.6]
  AMPD3 (126018902): AMP deaminase 3 isoform X1 [K01490; EC 3.5.4.6]
  ATP1A1 (125997466): sodium/potassium-transporting ATPase subunit alpha-1 [K01539; EC 7.2.2.13]
  126013955: sodium/potassium-transporting ATPase subunit alpha-2 [K01539; EC 7.2.2.13]
  126014313: sodium/potassium-transporting ATPase subunit alpha-2-like [K01539; EC 7.2.2.13]
  ATP1A3 (126028103): sodium/potassium-transporting ATPase subunit alpha-3 [K01539; EC 7.2.2.13]
  ATP1B2 (125998024): sodium/potassium-transporting ATPase subunit beta-2 [K01540]
  ATP1B4 (125999530): protein ATP1B4 isoform X1 [K01540]
  ATP1B1 (126013460): sodium/potassium-transporting ATPase subunit beta-1 [K01540]
  ATP1B3 (126025554): sodium/potassium-transporting ATPase subunit beta-3 [K01540]
  ENO2 (126006572): gamma-enolase [K01689; EC 4.2.1.11]
  126009263: LOW QUALITY PROTEIN: beta-enolase-like [K01689; EC 4.2.1.11]
  ENO3 (126011225): beta-enolase [K01689; EC 4.2.1.11]
  ENO1 (126011539): alpha-enolase [K01689; EC 4.2.1.11]
  FMN2 (126032411): formin 2 [K02184]
  DAAM2 (125996381): disheveled-associated activator of morphogenesis 2 [K04512]
  DAAM1 (126004127): disheveled-associated activator of morphogenesis 1 [K04512]
  126027552: LOW QUALITY PROTEIN: disheveled-associated activator of morphogenesis 1-like [K04512]
  THBS4 (125997828): thrombospondin-4 [K04659]
  THBS3 (126020790): thrombospondin-3 [K04659]
  THBS2 (126024712): thrombospondin-2 [K04659]
  COMP (126030342): cartilage oligomeric matrix protein [K04659]
  DCN (126022734): decorin [K04660]
  LAMA1 (126004466): laminin subunit alpha-1 [K05637]
  LAMA2 (126005849): laminin subunit alpha-2 [K05637]
  ACTG1 (126013539): actin, cytoplasmic 2 [K05692]
  ACTB (126030444): actin, cytoplasmic 1 [K05692]
  VCL (126030845): vinculin isoform X1 [K05700]
  FN1 (126023916): fibronectin [K05717]
  ITGB1 (126013943): integrin beta-1 [K05719]
  MYL1 (126023871): myosin light chain 1 [K05738]
  DIAPH1 (126027949): protein diaphanous homolog 1 [K05740]
  DIAPH2 (125998611): diaphanous 2 [K05741]
  DIAPH3 (126016171): diaphanous 3 [K05745]
  TNNC1 (126014140): troponin C, slow skeletal and cardiac muscles [K05865]
  SPTAN1 (126009516): spectrin alpha chain, non-erythrocytic 1 isoform X1 [K06114]
  SPTBN1 (126024400): spectrin beta, non-erythrocytic 1/4/5 [K06115]
  SPTBN4 (126028096): spectrin beta, non-erythrocytic 1/4/5 [K06115]
  COL1A1 (126020533): collagen alpha-1(I) chain [K06236]
  COL1A2 (126024735): LOW QUALITY PROTEIN: collagen alpha-2(I) chain [K06236]
  COL4A5 (125999067): collagen alpha-5(IV) chain [K06237]
  COL4A3 (126001121): collagen alpha-3(IV) chain [K06237]
  COL4A4 (126001649): collagen alpha-4(IV) chain [K06237]
  COL4A2 (126015550): collagen alpha-2(IV) chain isoform X1 [K06237]
  COL4A1 (126015551): collagen alpha-1(IV) chain [K06237]
  125997902: LOW QUALITY PROTEIN: collagen alpha-4(VI) chain-like [K06238]
  COL6A5 (125997903): collagen alpha-5(VI) chain [K06238]
  125998218: collagen alpha-6(VI) chain-like [K06238]
  COL6A3 (126008557): collagen alpha-3(VI) chain [K06238]
  COL6A2 (126025667): collagen alpha-2(VI) chain [K06238]
  COL6A1 (126025689): collagen alpha-1(VI) chain [K06238]
  AGRN (126010907): agrin [K06254]
  HSPG2 (126011762): basement membrane-specific heparan sulfate proteoglycan core protein [K06255]
  SDC1 (126024407): syndecan-1 [K06257]
  DAG1 (126014025): dystroglycan 1 [K06265]
  TLN1 (126008648): talin-1 isoform X1 [K06271]
  TLN2 (126008753): talin-2 isoform X1 [K06271]
  ZYX (126011041): zyxin [K06273]
  ITGA2B (126020216): LOW QUALITY PROTEIN: integrin alpha-IIb [K06476]
  ITGA1 (126000963): LOW QUALITY PROTEIN: integrin alpha-1 [K06480]
  ITGA2 (126001843): integrin alpha-2 [K06481]
  ITGA3 (126016471): integrin alpha-3 [K06482]
  ITGA4 (126008620): integrin alpha-4 [K06483]
  ITGA5 (126022672): integrin alpha-5 [K06484]
  ITGA6 (126009161): integrin alpha-6 [K06485]
  ITGAV (126008895): integrin alpha-V [K06487]
  ITGB3 (126020271): integrin beta-3 [K06493]
  ITGB4 (126001270): integrin beta-4 [K06525]
  ITGA7 (126022964): integrin alpha-7 isoform X1 [K06583]
  ITGA8 (126014205): LOW QUALITY PROTEIN: integrin alpha-8 [K06584]
  ITGA9 (125998190): integrin alpha-9 [K06585]
  ITGA10 (126020678): integrin alpha-10 isoform X1 [K06586]
  ITGA11 (126016077): integrin alpha-11 [K06587]
  ITGB5 (126026177): integrin beta-5 [K06588]
  ITGB6 (126009024): integrin beta-6 isoform X1 [K06589]
  ITGB7 (126022467): integrin beta-7 [K06590]
  ITGB8 (126025997): integrin beta-8 [K06591]
  FBN1 (126020918): fibrillin-1 [K06825]
  NID2 (125999677): LOW QUALITY PROTEIN: nidogen-2 [K06826]
  NID1 (126029825): nidogen-1 [K06826]
  DSG2 (126003856): desmoglein 2 [K07597]
  126003873: desmocollin-2-like [K07601]
  VIM (126014476): vimentin [K07606]
  DES (126001060): desmin [K07610]
  LMNB1 (126007288): lamin-B1 [K07611]
  LMNB2 (126031199): lamin-B2 [K07611]
  BGN (125999447): biglycan [K08118]
  COL9A2 (126011402): collagen alpha-2(IX) chain [K08131]
  COL9A3 (126013935): collagen alpha-3(IX) chain [K08131]
  CAPN3 (126020066): calpain-3 isoform X1 [K08573; EC 3.4.22.54]
  ANK2 (126027576): ankyrin-2 [K09255]
  ANK3 (126033545): ankyrin-3 [K09259]
  CSRP1 (126004213): cysteine and glycine-rich protein [K09377]
  CSRP3 (126018977): cysteine and glycine-rich protein [K09377]
  CSRP2 (126022635): cysteine and glycine-rich protein [K09377]
  JUP (126017203): junction plakoglobin isoform X1 [K10056]
  MYL2 (126031105): myosin regulatory light chain 2, ventricular/cardiac muscle isoform isoform X1 [K10351]
  MYH10 (125998029): myosin-10 isoform X1 [K10352]
  MYH9 (126006358): myosin-9 [K10352]
  MYH14 (126027965): myosin-14 isoform X1 [K10352]
  MYH11 (126030987): LOW QUALITY PROTEIN: myosin-11 [K10352]
  ACTA1 (126013449): actin, alpha skeletal muscle [K10354]
  CAPZA1 (125997343): F-actin-capping protein subunit alpha-1 [K10364]
  125998800: F-actin-capping protein subunit alpha-1-like [K10364]
  125999255: LOW QUALITY PROTEIN: F-actin-capping protein subunit alpha-2-like [K10364]
  CAPZA2 (126004978): F-actin-capping protein subunit alpha-2 [K10364]
  126007210: LOW QUALITY PROTEIN: F-actin-capping protein subunit alpha-1-like [K10364]
  CAPZA3 (126022712): F-actin-capping protein subunit alpha-3 [K10364]
  CAPZB (126006993): F-actin-capping protein subunit beta [K10365]
  TMOD4 (125997567): tropomodulin [K10370]
  126015609: tropomodulin [K10370]
  TMOD2 (126015630): tropomodulin [K10370]
  TMOD1 (126023684): tropomodulin [K10370]
  TNNI1 (126004222): troponin I, slow skeletal muscle [K10371]
  TNNT1 (126028059): troponin T, slow skeletal muscle [K10372]
  TPM1 (126008773): tropomyosin alpha-1 chain isoform X1 [K10373]
  TPM2 (126009446): tropomyosin 2 [K10374]
  TPM4 (126029452): tropomyosin 4 [K10375]
  DSP (125996160): desmoplakin isoform X1 [K10381]
  PLEC (125997100): plectin [K10388]
  TRIM54 (126024289): tripartite motif-containing protein 54 [K10653]
  TRIM55 (126020359): tripartite motif-containing protein 55 [K10654]
  TRIM63 (126011747): E3 ubiquitin-protein ligase TRIM63 [K10655; EC 2.3.2.27]
  TNNC2 (126018393): troponin C, skeletal muscle [K12042]
  TNNI2 (126018823): troponin I, fast skeletal muscle [K12043]
  TNNI3 (126028716): troponin I, cardiac muscle [K12044]
  TNNT2 (126004359): troponin T, cardiac muscle [K12045]
  TNNT3 (126019088): troponin T, fast skeletal muscle [K12046]
  ACTC1 (126032092): actin, alpha cardiac muscle 1 isoform X1 [K12314]
  ACTG2 (126023990): actin, gamma-enteric smooth muscle isoform X1 [K12315]
  MYBPC1 (126022087): myosin-binding protein C, slow-type [K12557]
  MYBPC2 (126028628): myosin-binding protein C, fast-type [K12558]
  SGCD (126011981): delta-sarcoglycan [K12563]
  SGCG (126015761): gamma-sarcoglycan [K12564]
  SGCA (126020522): alpha-sarcoglycan [K12565]
  SGCB (126032472): beta-sarcoglycan [K12566]
  TTN (126008623): LOW QUALITY PROTEIN: titin [K12567; EC 2.7.11.1]
  MYBPC3 (126018601): myosin-binding protein C, cardiac-type [K12568]
  EMD (125999085): emerin [K12569]
  LMNA (126020706): lamin [K12641]
  PKP2 (126022852): plakophilin 2 [K12642]
  MYL3 (126014099): myosin light chain 3 [K12749]
  MYL4 (126019663): myosin light chain 4 [K12750]
  MYL7 (126031404): myosin regulatory light chain 2, atrial isoform [K12754]
  MYL9 (126017460): myosin regulatory light polypeptide 9 [K12755]
  MYL11 (126030983): myosin regulatory light chain 11 [K12758]
  FHL1 (125998592): four and a half LIM domains protein 1 isoform X1 [K14365]
  126016142: four and a half LIM domains protein 1-like [K14365]
  FHL2 (126023992): four and a half LIM domains protein 2 [K14380]
  SDC2 (126008729): syndecan-2 [K16336]
  SDC3 (126011735): syndecan-3 [K16337]
  SDC4 (126017453): syndecan-4 [K16338]
  THBS1 (126024782): thrombospondin-1 [K16857]
  FBLN2 (125997915): fibulin-2 [K17307]
  FBLN1 (126006361): LOW QUALITY PROTEIN: fibulin-1 [K17307]
  OBSCN (126016441): obscurin [K17531; EC 2.7.11.1]
  126001345: myosin heavy chain 6/7 [K17751]
  MYH7 (126001459): myosin heavy chain 6/7 [K17751]
  NEB (126008751): nebulin [K18267]
  SYNE1 (125996369): nesprin-1 [K19326]
  SYNE2 (126003957): nesprin-2 [K19346]
  SUN2 (126006216): SUN domain-containing protein 2 [K19347]
  SUN1 (126030377): SUN domain-containing protein 1 isoform X1 [K19347]
  LBR (126013392): delta(14)-sterol reductase LBR [K19532; EC 1.3.1.70]
  COL3A1 (126009002): collagen alpha-1(III) chain [K19720]
  COL11A2 (125995691): collagen alpha-2(XI) chain [K19721]
  COL11A1 (125997401): collagen alpha-1(XI) chain [K19721]
  COL24A1 (126007032): collagen alpha-1(XXIV) chain [K19721]
  COL5A2 (126008691): collagen alpha-2(V) chain [K19721]
  COL5A1 (126009588): collagen alpha-1(V) chain isoform X1 [K19721]
  COL27A1 (126009683): collagen alpha-1(XXVII) chain [K19721]
  COL5A3 (126030155): collagen alpha-3(V) chain [K19721]
  PDLIM7 (126011950): PDZ and LIM domain protein 7 isoform X1 [K19867]
  PDLIM5 (126032335): LOW QUALITY PROTEIN: PDZ and LIM domain protein 5 [K19867]
  LDB3 (126033666): LIM domain-binding protein 3 isoform X1 [K19867]
  MYOT (126027037): myotilin [K19875]
  TCAP (126019631): telethonin [K19879]
  ACTN3 (126018537): alpha-actinin-3 [K21073]
  ACTN2 (126030802): alpha-actinin-2 isoform X1 [K21073]
  ANKRD1 (125994804): ankyrin repeat domain-containing protein 1 [K21433]
  ANKRD2 (126033415): LOW QUALITY PROTEIN: ankyrin repeat domain-containing protein 2 [K21434]
  ANKRD23 (126024429): ankyrin repeat domain-containing protein 23 [K21438]
  SYNE3 (126003550): nesprin-3 [K21761]
  MYPN (125995004): myopalladin [K22028]
  LMOD1 (126004187): leiomodin [K22030]
  LMOD2 (126005344): leiomodin [K22030]
  LMOD3 (126014378): leiomodin [K22030]
  SSPN (126022821): sarcospan [K22194]
  FBN2 (126027706): fibrillin-2 [K23342]
  FBN3 (126030083): LOW QUALITY PROTEIN: fibrillin-3 [K23342]
  PDLIM1 (125994792): PDZ and LIM domain protein 1 [K23353]
  PDLIM2 (126003319): PDZ and LIM domain protein 2 [K23353]
  PDLIM3 (126006852): PDZ and LIM domain protein 3 isoform X1 [K23353]
  PDLIM4 (126027758): PDZ and LIM domain protein 4 isoform X1 [K23353]
  SPTBN2 (126018092): spectrin beta, non-erythrocytic 2 [K23932]
  FMNL2 (126008789): formic-like protein [K23957]
  FMNL1 (126016434): formic-like protein [K23957]
  FMNL3 (126022669): formic-like protein [K23957]
  INF2 (126033367): inverted formin-2 [K23958]
  SNTA1 (126017344): alpha-syntrophin [K24063]
  SNTB1 (126009071): beta-syntrophin [K24064]
  SNTB2 (126027418): beta-syntrophin [K24064]
  SYNPO2 (126027825): synaptopodin-2 [K24066]
  FHL3 (126011243): four and a half LIM domains protein 3 [K24414]
  NRAP (125994876): nebulin-related-anchoring protein isoform X1 [K24421]
  MYBPHL (125997151): myosin-binding protein H-like [K24494]
  MYBPH (126004350): myosin-binding protein H [K24494]
  MYOM1 (126004493): myomesin-1 [K24495]
  MYOM3 (126011007): myomesin-3 [K24495]
  MYOM2 (126033365): myomesin-2 [K24495]
  NEBL (126014497): nebulette [K25865]
  DTNA (126003451): dystrobrevin alpha [K26998]
  SGCE (126024198): epsilon-sarcoglycan [K27061]
  SGCZ (126006899): zeta-sarcoglycan [K27062]
  XIRP1 (125998187): xin actin-binding repeat-containing protein [K27381]
  XIRP2 (126009038): xin actin-binding repeat-containing protein [K27381]
  CKM (126028248): creatine kinase M-type [K27382; EC 2.7.3.2]
  FLNC (126012132): filamin-C [K27393]
  TMEM43 (125998255): transmembrane protein 43 [K27488]

This pathway is Cytoskeleton in muscle cells - Suncus etruscus (white-toothed pygmy shrew).
KEGG pathway setr04820
Class: Cellular Processes > Cell motility
